Organism: Brachybacterium alimentarium. Proteins placed by automatic annotation (unreviewed entries).

Member: cytochrome-c oxidase (EC 7.1.1.9). Genes: ctaD (CIK66_06630, A0A2A3YKN8)
  4 Fe(II)-[cytochrome c] + O2 + 8 H(+)(in) = 4 Fe(III)-[cytochrome c] + 2 H2O + 4 H(+)(out) [RHEA:11436]

Pathway: oxidative phosphorylation (energy metabolism) in Brachybacterium alimentarium.
